Malonyl-CoA biosynthesis in Xaviernesmea oryzae

Class: Lipid metabolism. Proteins placed by automatic annotation (unreviewed entries).

Sub-pathway: malonyl-CoA from acetyl-CoA
Step 1 of 1: biotin carboxylase (EC 6.3.4.14). Genes: BJF93_16275 (A0A1Q9ASM9)
  N(6)-biotinyl-L-lysyl-[protein] + hydrogencarbonate + ATP = N(6)-carboxybiotinyl-L-lysyl-[protein] + ADP + phosphate + H(+) [RHEA:13501]
Step 1 of 1: acetyl-CoA carboxytransferase (EC 2.1.3.15). Genes: accD (BJF93_15905, A0A1Q9AYA3), accA (BJF93_01245, A0A1Q9B260)
  N(6)-carboxybiotinyl-L-lysyl-[protein] + acetyl-CoA = N(6)-biotinyl-L-lysyl-[protein] + malonyl-CoA [RHEA:54728]

Not placed at a step:
Member: propionyl-CoA carboxylase (EC 6.4.1.3). Genes: BJF93_04135 (A0A1Q9AUI4)
  propanoyl-CoA + hydrogencarbonate + ATP = (S)-methylmalonyl-CoA + ADP + phosphate + H(+) [RHEA:23720]
